MapMan bin: Protein biosynthesis > organelle machinery > mitochondrial ribosome biogenesis > small ribosomal subunit proteome > component uS14m
Species: Spirodela polyrhiza
Database: MapMan bin assignment (MapMan store resource 545)
Identifier: 17.6.1.3.13
Parent bin: Protein biosynthesis > organelle machinery > mitochondrial ribosome biogenesis > small ribosomal subunit proteome

Genes assigned to this bin (1):
- spipo0g0030700
